NAD(+) biosynthesis in Pseudomonas orientalis

Class: Cofactor biosynthesis. Proteins placed by automatic annotation (unreviewed entries).

Sub-pathway: iminoaspartate from L-aspartate (oxidase route)
Step 1 of 1: L-aspartate oxidase (EC 1.4.3.16). Genes: SAMN04490197_5346 (A0A1H2HXN2)
  L-aspartate + O2 = iminosuccinate + H2O2 [RHEA:25876]

Sub-pathway: nicotinate D-ribonucleotide from nicotinate
Step 1 of 1: nicotinate phosphoribosyltransferase (EC 6.3.4.21). Genes: pncB (SAMN04490197_4359, A0A0R3A1T1), pncB (SAMN04490197_0383, A0A1H2E038)
  5-phospho-alpha-D-ribose 1-diphosphate + nicotinate + ATP + H2O = nicotinate beta-D-ribonucleotide + ADP + phosphate + diphosphate [RHEA:36163]

Sub-pathway: quinolinate from L-kynurenine
Step 2 of 3: kynureninase (EC 3.7.1.3). Genes: kynU (SAMN04490197_2702, A0A1H2FN70)
  3-hydroxy-L-kynurenine + H2O = 3-hydroxyanthranilate + L-alanine + H(+) [RHEA:25143]
  L-kynurenine + H2O = anthranilate + L-alanine + H(+) [RHEA:16813]

Sub-pathway: quinolinate from iminoaspartate
Step 1 of 1: quinolinate synthase (EC 2.5.1.72). Genes: nadA (SAMN04490197_2425, A0A0R3A4N9)
  iminosuccinate + dihydroxyacetone phosphate = quinolinate + phosphate + 2 H2O + H(+) [RHEA:25888]

Sub-pathway: nicotinate D-ribonucleotide from quinolinate
Step 1 of 1: nicotinate-nucleotide diphosphorylase (carboxylating) (EC 2.4.2.19). Genes: SAMN04490197_4720 (A0A1H2HEI6)
  nicotinate beta-D-ribonucleotide + CO2 + diphosphate = quinolinate + 5-phospho-alpha-D-ribose 1-diphosphate + 2 H(+) [RHEA:12733]

Sub-pathway: deamido-NAD(+) from nicotinate D-ribonucleotide
Step 1 of 1: nicotinate-nucleotide adenylyltransferase (EC 2.7.7.18). Genes: nadD (SAMN04490197_2949, A0A0R2ZSL2)
  nicotinate beta-D-ribonucleotide + ATP + H(+) = deamido-NAD(+) + diphosphate [RHEA:22860]

Sub-pathway: NAD(+) from deamido-NAD(+) (ammonia route)
Step 1 of 1: NAD(+) synthase (EC 6.3.1.5). Genes: nadE (SAMN04490197_0384, A0A1H2E002), nadE (SAMN04490197_4358, A0A1H2H3K3)
  deamido-NAD(+) + NH4(+) + ATP = AMP + diphosphate + NAD(+) + H(+) [RHEA:21188]
